Organism: Dehalogenimonas formicexedens. Proteins placed by automatic annotation (unreviewed entries).

Sub-pathway: 2-hydroxy-3-oxobutyl phosphate from D-ribulose 5-phosphate
Step 1 of 1: 3,4-dihydroxy-2-butanone-4-phosphate synthase (EC 4.1.99.12); GTP cyclohydrolase II (EC 3.5.4.25). Genes: ribBA (Dform_01241, A0A1P8F7W5), ribBA (Dform_02005, A0A1P8FA52)
  D-ribulose 5-phosphate = (2S)-2-hydroxy-3-oxobutyl phosphate + formate + H(+) [RHEA:18457]
  GTP + 4 H2O = 2,5-diamino-6-hydroxy-4-(5-phosphoribosylamino)-pyrimidine + formate + 2 phosphate + 3 H(+) [RHEA:23704]

Sub-pathway: 5-amino-6-(D-ribitylamino)uracil from GTP
Step 2 of 4: diaminohydroxyphosphoribosylaminopyrimidine deaminase (EC 3.5.4.26); 5-amino-6-(5-phosphoribosylamino)uracil reductase (EC 1.1.1.193). Genes: ribD (Dform_01243, A0A1P8F7X3)
  2,5-diamino-6-hydroxy-4-(5-phosphoribosylamino)-pyrimidine + H2O + H(+) = 5-amino-6-(5-phospho-D-ribosylamino)uracil + NH4(+) [RHEA:21868]
  5-amino-6-(5-phospho-D-ribitylamino)uracil + NADP(+) = 5-amino-6-(5-phospho-D-ribosylamino)uracil + NADPH + H(+) [RHEA:17845]

Sub-pathway: riboflavin from 2-hydroxy-3-oxobutyl phosphate and 5-amino-6-(D-ribitylamino)uracil
Step 1 of 2: 6,7-dimethyl-8-ribityllumazine synthase (EC 2.5.1.78). Genes: ribH (Dform_01240, A0A1P8F7Z5)
  (2S)-2-hydroxy-3-oxobutyl phosphate + 5-amino-6-(D-ribitylamino)uracil = 6,7-dimethyl-8-(1-D-ribityl)lumazine + phosphate + 2 H2O + H(+) [RHEA:26152]

Pathway: riboflavin biosynthesis (cofactor biosynthesis) in Dehalogenimonas formicexedens.
